TDO2
Organism: Homo sapiens
Evidence: text mining, prediction, high-throughput screens or automatic expansion of pathway diagrams; not curated as such by hand
Identifier: P48775
Protein name: Tryptophan 2,3-dioxygenase

Text-mined or predicted regulation:
1. IGF1R (Insulin-like growth factor 1 receptor) acts on TDO2 [NetworKIN; PMID 17570479]
2. POU3F2 (POU domain, class 3, transcription factor 2) induces transcription of TDO2 [GEREDB; PMID 17568567]
3. SMARCA1 (SWI/SNF-related matrix-associated actin-dependent regulator of chromatin subfamily A member 1) induces transcription of TDO2 [ExTRI; PMID 16272140]
4. Transcription factors without a cited paper, each regulates transcription of TDO2: E2F4, FOXA1 [PAZAR, DoRothEA confidence D]
5. Phosphorylation at Tyr146 by IGF1R [KEA; PMID 17570479]